Starch and sucrose metabolism - Desulfosarcina ovata subsp. sediminis
KEGG pathway dov00500
Organism: Desulfosarcina ovata subsp. sediminis (Prokaryotes > Bacteria > Thermodesulfobacteriota > Desulfosarcina)
Projected from a reference pathway through KEGG orthologs, so not all of it need apply to this organism.
Class: Metabolism > Carbohydrate metabolism

Glycogen biosynthesis, glucose-1P => glycogen/starch (module M00854, complete in this genome)
(1) D-Glucose 1-phosphate => UDP-glucose. UTP + D-Glucose 1-phosphate <=> Diphosphate + UDP-glucose (R00289, EC 2.7.7.9). Catalysed by UTP--glucose-1-phosphate uridylyltransferase: DSCO28_39770.
(2) UDP-glucose => Amylose. Reaction R00292. No gene is listed for this step.
(3) From the substrate of step 1: D-Glucose 1-phosphate => ADP-glucose. ATP + D-Glucose 1-phosphate <=> Diphosphate + ADP-glucose (R00948, EC 2.7.7.27). Catalysed by glucose-1-phosphate adenylyltransferase: glgC2 (DSCO28_54790).
(4) ADP-glucose => Amylose. ADP-glucose + Amylose <=> ADP + Amylose (R02421, EC 2.4.1.21). Catalysed by starch synthase: glgA_1 (DSCO28_14870), glgA_2 (DSCO28_53790), glgA2_1 (DSCO28_54770), glgA2_2 (DSCO28_66360).
(5) Amylose <=> Starch (R02110, EC 2.4.1.18). Catalysed by 1,4-alpha-glucan branching enzyme: DSCO28_53810.

Glycogen degradation, glycogen => glucose-6P (module M00855, partly present)
(1) Starch => D-Glucose 1-phosphate. Starch + Orthophosphate <=> Amylose + D-Glucose 1-phosphate (R02111, EC 2.4.1.1). Catalysed by glycogen phosphorylase: glgP (DSCO28_21560), DSCO28_53780.
(2) D-Glucose 1-phosphate <=> D-Glucose 6-phosphate (R08639, EC 5.4.2.2). Catalysed by phosphoglucomutase: pgm (DSCO28_22690), pmm (DSCO28_53890).

Further reactions
- D-Glucose 1-phosphate => CDP-glucose. CTP + D-Glucose 1-phosphate <=> Diphosphate + CDP-glucose (R00956, EC 2.7.7.33). Catalysed by glucose-1-phosphate cytidylyltransferase: ddhA (DSCO28_33560).
- D-Glucose 6-phosphate <=> D-Fructose 6-phosphate (R00771, EC 5.3.1.9). Catalysed by glucose-6-phosphate isomerase: pgi (DSCO28_06180).
- D-Glucose 1-phosphate + ADP-glucose => alpha-Maltose 1-phosphate. ADP-glucose + D-Glucose 1-phosphate <=> ADP + alpha-Maltose 1-phosphate (R11530, EC 2.4.1.342). Catalysed by alpha-maltose-1-phosphate synthase: DSCO28_09190.
- Starch <=> Dextrin + Maltose (R02112, EC 3.2.1.1). Catalysed by alpha-amylase: DSCO28_28320.
- Maltodextrin => Maltose. Maltodextrin + H2O <=> Maltose (R11262, EC 3.2.1.1). Catalysed by alpha-amylase: DSCO28_28320.
- UDP-glucose => Sucrose 6'-phosphate. UDP-glucose + D-Fructose 6-phosphate <=> UDP + Sucrose 6'-phosphate (R00766, EC 2.4.1.14). Catalysed by sucrose-phosphate synthase: sps (DSCO28_19360).
- D-Fructose => D-Fructose 6-phosphate. ATP + D-Fructose <=> ADP + D-Fructose 6-phosphate (R00760, EC 2.7.1.4). Catalysed by fructokinase: DSCO28_19370, DSCO28_21990.
- Sucrose <=> D-Fructose + D-Glucose 1-phosphate. Sucrose + Orthophosphate <=> D-Fructose + D-Glucose 1-phosphate (R00803, EC 2.4.1.7). Catalysed by sucrose phosphorylase: gtfA (DSCO28_19350).
- 1,3-beta-D-Glucan => D-Glucose. 1,3-beta-D-Glucan + H2O <=> D-Glucose + 1,3-beta-D-Glucan (R00308, EC 3.2.1.58). Catalysed by glucan 1,3-beta-glucosidase: DSCO28_35680.

Modules complete in this genome
- Glycogen biosynthesis, glucose-1P => glycogen/starch (M00854)
